Pathway: Mycolic acid biosynthesis - Paracidovorax citrulli
KEGG pathway aav00074
Organism: Paracidovorax citrulli (Prokaryotes > Bacteria > Betaproteobacteria > Paracidovorax)
Projected from a reference pathway through KEGG orthologs, so not all of it need apply to this organism.
Class: Metabolism > Lipid metabolism

Mycolic acids are alpha-alkyl, beta-hydroxy long-chain fatty acids, which are essential components of the cell walls of mycobacteria and related bacteria such as Nocardia and Rhodococcus. The structures of mycolic acids are composed of a meromycolic chain and an alpha-branch. Functional groups and carbon chain lengths vary depending on the genus, species and strain levels of bacteria. Corynebacteria also synthesize mycolic acids, called corynomycolic acids, which are shorter and less modified than mycobacterial mycolic acids. In mycobacteria, the biosynthetic pathway starts with de novo synthesis and elongation of fatty acids by FAS I and FAS II, respectively. FAS II products undergo further elongation, desaturation and modification to produce meromycolic acids, while carboxylation of very-long-chain acyl-CoA further elongated by FAS I yields carboxyacyl-CoA (alpha-branch). Mycolic beta-ketoester formed by condensation of the activated meromycolic chain and the carboxylated acyl chain, upon reduction, leads to the mature mycolate, TMM (trehalose monomycolate). Mycolyltransferase (Ag85) then catalyzes the transfer of a mycolate from TMM to the cell wall arabinogalactan and to other TMMs to form mAGP and TDM (trehalose dimycolate), respectively.

Reactions:
* Acetyl-CoA => Malonyl-CoA. ATP + Acetyl-CoA + HCO3- <=> ADP + Orthophosphate + Malonyl-CoA (R00742, EC 6.4.1.2). Catalysed by acetyl-CoA/propionyl-CoA/long-chain acyl-CoA carboxylase, biotin carboxylase, biotin carboxyl carrier protein: Aave_3510.
* Malonyl-CoA + Acyl-carrier protein => Malonyl-[acyl-carrier protein]. Malonyl-CoA + Acyl-carrier protein <=> CoA + Malonyl-[acyl-carrier protein] (R01626, EC 2.3.1.39). Catalysed by [acyl-carrier-protein] S-malonyltransferase: Aave_1184.
* Very-long-chain acyl-CoA => Very-long-chain alpha-carboxyacyl-CoA. ATP + Very-long-chain acyl-CoA + HCO3- <=> ADP + Orthophosphate + Very-long-chain alpha-carboxyacyl-CoA (R13256, EC 6.4.1.-). Catalysed by acetyl-CoA/propionyl-CoA/long-chain acyl-CoA carboxylase, biotin carboxylase, biotin carboxyl carrier protein: Aave_3510.

Other genes on the map:
* Aave_1186: acyl carrier protein [K02078]
